L-proline biosynthesis in Arthrobacter pityocampae

Class: Amino-acid biosynthesis. Proteins placed by automatic annotation (unreviewed entries).

Sub-pathway: L-glutamate 5-semialdehyde from L-glutamate
Step 1 of 2: glutamate 5-kinase (EC 2.7.2.11). Genes: proB (C4K88_05745, A0A2S5J034)
  L-glutamate + ATP = L-glutamyl 5-phosphate + ADP [RHEA:14877]
Step 2 of 2: glutamate-5-semialdehyde dehydrogenase (EC 1.2.1.41). Genes: proA (C4K88_05740, A0A2S5J036)
  L-glutamate 5-semialdehyde + phosphate + NADP(+) = L-glutamyl 5-phosphate + NADPH + H(+) [RHEA:19541]

Sub-pathway: L-proline from L-glutamate 5-semialdehyde
Step 1 of 1: pyrroline-5-carboxylate reductase (EC 1.5.1.2). Genes: proC (C4K88_10395, A0A2S5IX79)
  L-proline + NADP(+) = (S)-1-pyrroline-5-carboxylate + NADPH + 2 H(+) [RHEA:14109]
  L-proline + NAD(+) = (S)-1-pyrroline-5-carboxylate + NADH + 2 H(+) [RHEA:14105]
